Organism: Candidatus Brocadia fulgida. Proteins placed by automatic annotation (unreviewed entries).

Sub-pathway: S-adenosylmethioninamine from S-adenosyl-L-methionine
Step 1 of 1: adenosylmethionine decarboxylase (EC 4.1.1.50). Genes: speH (BROFUL_00922, A0A0M2UXR6)
  S-adenosyl-L-methionine + H(+) = S-adenosyl 3-(methylsulfanyl)propylamine + CO2 [RHEA:15981]

Pathway: S-adenosylmethioninamine biosynthesis (amine and polyamine biosynthesis) in Candidatus Brocadia fulgida.
